Organism: Durio zibethinus
Source: MapMan bin assignment (PLAZA 5.0)

Genes assigned to this bin (1):
- Duzib235G1260

MapMan bin: Amino acid metabolism > degradation > branched-chain amino acid > valine > 3-hydroxyisobutyrate dehydrogenase
Identifier: 4.2.7.6.1
Parent bin: Amino acid metabolism > degradation > branched-chain amino acid > valine
